Pathway: Teichoic acid biosynthesis - Clostridium gelidum
KEGG pathway cgel00552
Organism: Clostridium gelidum (Prokaryotes > Bacteria > Clostridia > Clostridium)
Projected from a reference pathway through KEGG orthologs, so not all of it need apply to this organism.
Class: Metabolism > Glycan biosynthesis and metabolism

## Reactions
  di-trans,poly-cis-Undecaprenyl diphosphate => di-trans,poly-cis-Undecaprenyl phosphate. di-trans,poly-cis-Undecaprenyl diphosphate + H2O <=> di-trans,poly-cis-Undecaprenyl phosphate + Orthophosphate (R05627, EC 3.6.1.27). Catalysed by undecaprenyl-diphosphatase: uppP2 (psyc5s11_44190); undecaprenyl-diphosphatase: psyc5s11_22710, psyc5s11_22720, psyc5s11_23730, psyc5s11_40260.
  D-Alanine + (DAG)1 (Glc)2 (GlcNAc)1 (Gro)2 (*)1 (P)2 => (Ala)1 (DAG)1 (Glc)2 (GlcNAc)1 (Gro)2 (*)1 (P)2. ATP + D-Alanine + G13185 <=> AMP + Diphosphate + G13186 (R12812, EC 6.1.1.13). Catalysed by D-alanine--poly(phosphoribitol) ligase subunit 1: dltA (psyc5s11_52170); membrane protein involved in D-alanine export: dltB (psyc5s11_52160); D-alanine--poly(phosphoribitol) ligase subunit 2: dltC (psyc5s11_52150).
  D-Alanine + (DAG)1 (Gal)2 (Glc)1 (Gro)2 (*)1 (P)2 => (Ala)1 (DAG)1 (Gal)2 (Glc)1 (Gro)2 (*)1 (P)2. ATP + D-Alanine + G13192 <=> AMP + Diphosphate + G13193 (R12904, EC 6.1.1.13). Catalysed by D-alanine--poly(phosphoribitol) ligase subunit 1: dltA; membrane protein involved in D-alanine export: dltB; D-alanine--poly(phosphoribitol) ligase subunit 2: dltC.
  N-Acetyl-alpha-D-glucosaminyl-diphospho-ditrans,octacis-undecaprenol + UDP-N-acetyl-D-mannosamine => N-Acetyl-beta-D-mannosaminyl-(1->4)-N-acetyl-alpha-D-glucosaminyl-diphospho-ditrans,octacis-undecaprenol. UDP-N-acetyl-D-mannosamine + N-Acetyl-alpha-D-glucosaminyl-diphospho-ditrans,octacis-undecaprenol <=> N-Acetyl-beta-D-mannosaminyl-(1->4)-N-acetyl-alpha-D-glucosaminyl-diphospho-ditrans,octacis-undecaprenol + UDP (R06129, EC 2.4.1.187). Catalysed by N-acetylglucosaminyldiphosphoundecaprenol N-acetyl-beta-D-mannosaminyltransferase: tagA_2 (psyc5s11_44310).
  D-Alanine + alpha-Glycosylated WTA => (Ala)1 (Glc)1 (GlcNAc)1 (Gro)2 (ManNAc)1 (*)1 (P)2 (PP-Und)1. ATP + D-Alanine + alpha-Glycosylated WTA <=> AMP + Diphosphate + G13180 (R12863, EC 6.1.1.13). Catalysed by D-alanine--poly(phosphoribitol) ligase subunit 1: dltA; membrane protein involved in D-alanine export: dltB; D-alanine--poly(phosphoribitol) ligase subunit 2: dltC.
  D-Alanine + beta-Glycosylated WTA => (Ala)1 (Glc)1 (GlcNAc)1 (Gro)1 (ManNAc)1 (Rib-ol)2 (*)1 (P)3 (PP-Und)1. ATP + D-Alanine + beta-Glycosylated WTA <=> AMP + Diphosphate + G13171 (R12867, EC 6.1.1.13). Catalysed by D-alanine--poly(phosphoribitol) ligase subunit 1: dltA; membrane protein involved in D-alanine export: dltB; D-alanine--poly(phosphoribitol) ligase subunit 2: dltC.
  D-Alanine + alpha-O-GlcNAcylated WTA => (Ala)1 (GlcNAc)2 (Gro)2 (ManNAc)1 (Rib-ol)1 (*)1 (P)3 (PP-Und)1. ATP + D-Alanine + alpha-O-GlcNAcylated WTA <=> AMP + Diphosphate + G13175 (R12871, EC 6.1.1.13). Catalysed by D-alanine--poly(phosphoribitol) ligase subunit 1: dltA; membrane protein involved in D-alanine export: dltB; D-alanine--poly(phosphoribitol) ligase subunit 2: dltC.
  D-Alanine + beta-O-GlcNAcylated WTA => (Ala)1 (GlcNAc)2 (Gro)2 (ManNAc)1 (Rib-ol)1 (*)1 (P)3 (PP-Und)1. ATP + D-Alanine + beta-O-GlcNAcylated WTA <=> AMP + Diphosphate + G13177 (R12873, EC 6.1.1.13). Catalysed by D-alanine--poly(phosphoribitol) ligase subunit 1: dltA; membrane protein involved in D-alanine export: dltB; D-alanine--poly(phosphoribitol) ligase subunit 2: dltC.
  D-Alanine + (GlcNAc)2 (Gro)2 (ManNAc)1 (Rib-ol)1 (*)1 (P)3 (PP-Und)1 => (Ala)1 (GlcNAc)2 (Gro)2 (ManNAc)1 (Rib-ol)1 (*)1 (P)3 (PP-Und)1. ATP + D-Alanine + G13178 <=> AMP + Diphosphate + G13179 (R12875, EC 6.1.1.13). Catalysed by D-alanine--poly(phosphoribitol) ligase subunit 1: dltA; membrane protein involved in D-alanine export: dltB; D-alanine--poly(phosphoribitol) ligase subunit 2: dltC.
  UDP-D-glucose + 1,2-Diacyl-sn-glycerol => beta-Glc-DAG. UDP-D-glucose + 1,2-Diacyl-sn-glycerol <=> UDP + beta-Glc-DAG (R12898, EC 2.4.1.315). Catalysed by processive 1,2-diacylglycerol beta-glucosyltransferase: psyc5s11_05590.
  UDP-D-glucose + beta-Glc-DAG => Glc2-DAG. UDP-D-glucose + beta-Glc-DAG <=> UDP + Glc2-DAG (R12899, EC 2.4.1.315). Catalysed by processive 1,2-diacylglycerol beta-glucosyltransferase: psyc5s11_05590.
  Phosphatidylglycerol + Glc2-DAG => GroP-Glc2DAG. Phosphatidylglycerol + Glc2-DAG <=> 1,2-Diacyl-sn-glycerol + GroP-Glc2DAG (R12900, EC 2.7.8.20). Catalysed by lipoteichoic acid synthase: psyc5s11_04340.
  Phosphatidylglycerol + GroP-Glc2DAG => Polyglycerolphosphate lipoteichoic acid. n Phosphatidylglycerol + GroP-Glc2DAG <=> n 1,2-Diacyl-sn-glycerol + Polyglycerolphosphate lipoteichoic acid (R12901). Catalysed by lipoteichoic acid synthase: psyc5s11_04340.
  Phosphatidylglycerol + GroP-Gal-Glc-DAG => Polyglycerolphosphate lipoteichoic acid. n Phosphatidylglycerol + GroP-Gal-Glc-DAG <=> n 1,2-Diacyl-sn-glycerol + Polyglycerolphosphate lipoteichoic acid (R12813). Catalysed by lipoteichoic acid synthase: psyc5s11_04340.

## Other genes on the map
  psyc5s11_07870: transcriptional regulator [K01005; EC 2.7.8.-]
